A KEGG organism pathway
Organism: Tepidanaerobacter acetatoxydans Re1 (Prokaryotes > Bacteria > Clostridia > Tepidanaerobacter)
The steps and any description are KEGG's general ones. This genome's genes are matched to them by orthology.
Only part of this genome's gene assignments is listed here.

Genes:
TepRe1_0391: 60 kDa chaperonin [K04077; EC 5.6.1.7]

Name of this pathway: Integrated stress response (ISR) signaling pathway - Tepidanaerobacter acetatoxydans Re1
KEGG pathway tep04156
Class: Cellular Processes > Cell growth and death
